Ethanolamine degradation in Vibrio gazogenes DSM 21264 = NBRC 103151

Class: Amine and polyamine degradation. Proteins placed by automatic annotation (unreviewed entries).

Member: ethanolamine ammonia-lyase (EC 4.3.1.7). Genes: eutB (SAMN02745781_00212, A0A1M4T1M4), eutC (SAMN02745781_00211, A0A1M4T1Q8)
  ethanolamine = acetaldehyde + NH4(+) [RHEA:15313]
